Pathway: D-Amino acid metabolism - Hipposideros armiger (great roundleaf bat)
KEGG pathway hai00470
Organism: Hipposideros armiger (great roundleaf bat) (Eukaryotes > Animals > Mammals > Chiroptera)
Projected from a reference pathway through KEGG orthologs, so not all of it need apply to this organism.
Class: Metabolism > Metabolism of other amino acids

## Reactions
* cis-4-Hydroxy-D-proline => 1-Pyrroline-4-hydroxy-2-carboxylate. cis-4-Hydroxy-D-proline + Oxygen <=> 1-Pyrroline-4-hydroxy-2-carboxylate + Hydrogen peroxide (R04221, EC 1.4.3.3). Catalysed by D-amino-acid oxidase: DAO (109386138).
* D-Ornithine => 5-Amino-2-oxopentanoic acid. D-Ornithine + H2O + Oxygen <=> 5-Amino-2-oxopentanoic acid + Ammonia + Hydrogen peroxide (R02457, EC 1.4.3.3). Catalysed by D-amino-acid oxidase: DAO.
* D-Arginine => 5-Guanidino-2-oxopentanoate. D-Arginine + H2O + Oxygen <=> 5-Guanidino-2-oxopentanoate + Ammonia + Hydrogen peroxide (R02923, EC 1.4.3.3). Catalysed by D-amino-acid oxidase: DAO.
* D-Aspartate => Oxaloacetate. D-Aspartate + H2O + Oxygen <=> Oxaloacetate + Ammonia + Hydrogen peroxide (R00359, EC 1.4.3.1). Catalysed by D-aspartate oxidase: DDO (109384730).
* D-Glutamine => D-Glutamate. D-Glutamine + H2O <=> D-Glutamate + Ammonia (R01579, EC 3.5.1.2). Catalysed by glutaminase: GLS (109393280), GLS2 (109396845).
* D-Glutamate => 5-Oxo-D-proline. D-Glutamate <=> 5-Oxo-D-proline + H2O (R01583, EC 4.2.1.48). Catalysed by D-glutamate cyclase: DGLUCY (109382680).
* L-Serine <=> D-Serine (R00589, EC 5.1.1.18). Catalysed by serine racemase: SRR (109386874).
* D-Proline => 1-Pyrroline-2-carboxylate. D-Proline + Oxygen <=> 1-Pyrroline-2-carboxylate + Hydrogen peroxide (R02894, EC 1.4.3.3). Catalysed by D-amino-acid oxidase: DAO.
